Isopentenyl diphosphate biosynthesis via DXP pathway in Melghirimyces algeriensis

Class: Isoprenoid biosynthesis. Proteins placed by automatic annotation (unreviewed entries).

Sub-pathway: isopentenyl diphosphate from 1-deoxy-D-xylulose 5-phosphate
Step 1 of 6: 1-deoxy-D-xylulose-5-phosphate reductoisomerase (EC 1.1.1.267). Genes: dxr (SAMN06264849_10394, A0A521C2N7)
  2-C-methyl-D-erythritol 4-phosphate + NADP(+) = 1-deoxy-D-xylulose 5-phosphate + NADPH + H(+) [RHEA:13717]
Step 2 of 6: 2-C-methyl-D-erythritol 4-phosphate cytidylyltransferase (EC 2.7.7.60). Genes: ispD (SAMN06264849_10878, A0A521E7Z9)
  2-C-methyl-D-erythritol 4-phosphate + CTP + H(+) = 4-CDP-2-C-methyl-D-erythritol + diphosphate [RHEA:13429]
Step 3 of 6: 4-(cytidine 5'-diphospho)-2-C-methyl-D-erythritol kinase (EC 2.7.1.148). Genes: ispE (SAMN06264849_108165, A0A521EBD6)
  4-CDP-2-C-methyl-D-erythritol + ATP = 4-CDP-2-C-methyl-D-erythritol 2-phosphate + ADP + H(+) [RHEA:18437]
Step 4 of 6: 2-C-methyl-D-erythritol 2,4-cyclodiphosphate synthase (EC 4.6.1.12). Genes: ispF (SAMN06264849_10877, A0A521E8G4)
  4-CDP-2-C-methyl-D-erythritol 2-phosphate = 2-C-methyl-D-erythritol 2,4-cyclic diphosphate + CMP [RHEA:23864]
Step 5 of 6: (E)-4-hydroxy-3-methylbut-2-enyl-diphosphate synthase (flavodoxin) (EC 1.17.7.3). Genes: ispG (SAMN06264849_102299, A0A521BQ46)
  (2E)-4-hydroxy-3-methylbut-2-enyl diphosphate + oxidized [flavodoxin] + H2O + 2 H(+) = 2-C-methyl-D-erythritol 2,4-cyclic diphosphate + reduced [flavodoxin] [RHEA:43604]
Step 6 of 6: 4-hydroxy-3-methylbut-2-enyl diphosphate reductase (EC 1.17.7.4). Genes: ispH (SAMN06264849_107141, A0A521E4B0)
  dimethylallyl diphosphate + 2 oxidized [2Fe-2S]-[ferredoxin] + H2O = (2E)-4-hydroxy-3-methylbut-2-enyl diphosphate + 2 reduced [2Fe-2S]-[ferredoxin] + 2 H(+) [RHEA:24825]
  isopentenyl diphosphate + 2 oxidized [2Fe-2S]-[ferredoxin] + H2O = (2E)-4-hydroxy-3-methylbut-2-enyl diphosphate + 2 reduced [2Fe-2S]-[ferredoxin] + 2 H(+) [RHEA:24488]
